Amino sugar and nucleotide sugar metabolism - Enterococcus cecorum
KEGG pathway ecec00520
Organism: Enterococcus cecorum (Prokaryotes > Bacteria > Bacilli > Enterococcus)
Derived from the reference map by orthology, which does not show that the pathway is active here.
Class: Metabolism > Glycan biosynthesis and metabolism

[UDP-MurNAc biosynthesis, Fru-6P => UDP-MurNAc (module M00995, complete in this genome)]
1. D-Fructose 6-phosphate => D-Glucosamine 6-phosphate. L-Glutamine + D-Fructose 6-phosphate <=> L-Glutamate + D-Glucosamine 6-phosphate (R00768, EC 2.6.1.16). Catalysed by glutamine---fructose-6-phosphate transaminase (isomerizing): glmS_2 (NCTC12421_00992).
2. D-Glucosamine 6-phosphate <=> alpha-D-Glucosamine 1-phosphate. alpha-D-Glucosamine 1-phosphate <=> D-Glucosamine 6-phosphate (R02060, EC 5.4.2.10). Catalysed by phosphoglucosamine mutase: glmM_1 (NCTC12421_00579), glmM_2 (NCTC12421_00990).
3. alpha-D-Glucosamine 1-phosphate => N-Acetyl-alpha-D-glucosamine 1-phosphate. Acetyl-CoA + alpha-D-Glucosamine 1-phosphate <=> CoA + N-Acetyl-alpha-D-glucosamine 1-phosphate (R05332, EC 2.3.1.157). Catalysed by bifunctional UDP-N-acetylglucosamine pyrophosphorylase / glucosamine-1-phosphate N-acetyltransferase: glmU (NCTC12421_02292).
4. N-Acetyl-alpha-D-glucosamine 1-phosphate => UDP-N-acetyl-alpha-D-glucosamine. UTP + N-Acetyl-alpha-D-glucosamine 1-phosphate <=> Diphosphate + UDP-N-acetyl-alpha-D-glucosamine (R00416, EC 2.7.7.23). Catalysed by bifunctional UDP-N-acetylglucosamine pyrophosphorylase / glucosamine-1-phosphate N-acetyltransferase: glmU.
5. UDP-N-acetyl-alpha-D-glucosamine => UDP-N-acetyl-3-(1-carboxyvinyl)-D-glucosamine. Phosphoenolpyruvate + UDP-N-acetyl-alpha-D-glucosamine <=> UDP-N-acetyl-3-(1-carboxyvinyl)-D-glucosamine + Orthophosphate (R00660, EC 2.5.1.7). Catalysed by UDP-N-acetylglucosamine 1-carboxyvinyltransferase: murAB (NCTC12421_00727), murAA (NCTC12421_00836).
6. UDP-N-acetyl-3-(1-carboxyvinyl)-D-glucosamine => UDP-N-acetylmuramate. UDP-N-acetylmuramate + NAD+ <=> UDP-N-acetyl-3-(1-carboxyvinyl)-D-glucosamine + NADH + H+ (R03191, EC 1.3.1.98). Catalysed by UDP-N-acetylmuramate dehydrogenase: murB (NCTC12421_00773). Alternatively: UDP-N-acetylmuramate + NADP+ <=> UDP-N-acetyl-3-(1-carboxyvinyl)-D-glucosamine + NADPH + H+ (R03192, EC 1.3.1.98). Catalysed by UDP-N-acetylmuramate dehydrogenase: murB.

[UDP-Glc biosynthesis, Glc => UDP-Glc (module M00549, complete in this genome)]
1. alpha-D-Glucose => alpha-D-Glucose 6-phosphate. ATP + alpha-D-Glucose <=> ADP + alpha-D-Glucose 6-phosphate (R01786, EC 2.7.1.2). Catalysed by glucokinase: glcK (NCTC12421_01527).
2. alpha-D-Glucose 6-phosphate <=> D-Glucose 1-phosphate. D-Glucose 1-phosphate <=> alpha-D-Glucose 6-phosphate (R00959, EC 5.4.2.2). Catalysed by phosphoglucomutase: pgcA (NCTC12421_00895).
3. D-Glucose 1-phosphate <=> UDP-glucose. UTP + D-Glucose 1-phosphate <=> Diphosphate + UDP-glucose (R00289, EC 2.7.7.9). Catalysed by UTP--glucose-1-phosphate uridylyltransferase: gtaB (NCTC12421_00874).

[UDP-Gal biosynthesis, Gal => UDP-Gal (module M00554, complete in this genome)]
1. alpha-D-Galactose => alpha-D-Galactose 1-phosphate. ATP + alpha-D-Galactose <=> ADP + alpha-D-Galactose 1-phosphate (R01092, EC 2.7.1.6). Catalysed by galactokinase: galK (NCTC12421_01524).
2. alpha-D-Galactose 1-phosphate <=> UDP-alpha-D-galactose. UDP-glucose + alpha-D-Galactose 1-phosphate <=> D-Glucose 1-phosphate + UDP-alpha-D-galactose (R00955, EC 2.7.7.12). Catalysed by UDPglucose--hexose-1-phosphate uridylyltransferase: NCTC12421_01522.

[UDP-GlcA/GalA biosynthesis, UDP-Glc => UDP-GlcA => UDP-GalA (module M00999, complete in this genome)]
1. UDP-glucose => UDP-glucuronate. UDP-glucose + H2O + 2 NAD+ <=> UDP-glucuronate + 2 NADH + 2 H+ (R00286, EC 1.1.1.22). Catalysed by UDPglucose 6-dehydrogenase: ugd (NCTC12421_00565).
2. UDP-glucuronate <=> UDP-D-galacturonate (R01385, EC 5.1.3.6). Catalysed by UDP-glucuronate 4-epimerase: rfbB (NCTC12421_00566).

[UDP-Galf biosynthesis, UDP-Glc => UDP-Galf (module M01004, complete in this genome)]
1. UDP-glucose <=> UDP-alpha-D-galactose (R00291, EC 5.1.3.2). Catalysed by UDP-glucose 4-epimerase: galE (NCTC12421_00578), galE3 (NCTC12421_01523).
2. UDP-alpha-D-galactose <=> UDP-alpha-D-galactofuranose (R00505, EC 5.4.99.9). Catalysed by UDP-galactopyranose mutase: glf (NCTC12421_00109).

[Further reactions]
  D-Fructose 6-phosphate <=> D-Mannose 6-phosphate. D-Mannose 6-phosphate <=> D-Fructose 6-phosphate (R00772, EC 5.3.1.8). Catalysed by mannose-6-phosphate isomerase: gmuF (NCTC12421_02118).
  D-Glucosamine 6-phosphate => D-Fructose 6-phosphate. D-Glucosamine 6-phosphate + H2O <=> D-Fructose 6-phosphate + Ammonia (R00765, EC 3.5.99.6). Catalysed by glucosamine-6-phosphate deaminase: nagB (NCTC12421_02221).
  N-Acetyl-D-mannosamine 6-phosphate <=> N-Acetyl-D-glucosamine 6-phosphate. N-Acetyl-D-glucosamine 6-phosphate <=> N-Acetyl-D-mannosamine 6-phosphate (R02087, EC 5.1.3.9). Catalysed by N-acylglucosamine-6-phosphate 2-epimerase: nanE (NCTC12421_02416).
  N-Acetyl-D-glucosamine 6-phosphate => D-Glucosamine 6-phosphate. N-Acetyl-D-glucosamine 6-phosphate + H2O <=> D-Glucosamine 6-phosphate + Acetate (R02059, EC 3.5.1.25). Catalysed by N-acetylglucosamine-6-phosphate deacetylase: nagA_2 (NCTC12421_01122).
  N-Acetyl-D-glucosamine => N-Acetyl-D-glucosamine 6-phosphate. Protein N(pi)-phospho-L-histidine + N-Acetyl-D-glucosamine <=> Protein histidine + N-Acetyl-D-glucosamine 6-phosphate (R05199, EC 2.7.1.193). Catalysed by sugar PTS system EIIA component: bglF_1 (NCTC12421_01729).
  Chitobiose => N-Acetyl-D-glucosamine. Chitobiose + H2O <=> 2 N-Acetyl-D-glucosamine (R00022, EC 3.2.1.52). Catalysed by beta-N-acetylhexosaminidase: nag3 (NCTC12421_02322); hexosaminidase: strH (NCTC12421_01939).
  N-Acetylmuramate => N-Acetylmuramic acid 6-phosphate. N-Acetylmuramate + Protein N(pi)-phospho-L-histidine <=> N-Acetylmuramic acid 6-phosphate + Protein histidine (R08559, EC 2.7.1.192). Catalysed by sugar PTS system EIIA component: bglF_1.
  alpha-D-Glucose 6-phosphate <=> beta-D-Fructose 6-phosphate (R02740, EC 5.3.1.9). Catalysed by glucose-6-phosphate isomerase: pgi (NCTC12421_01615).
  alpha-D-Glucose 6-phosphate <=> D-Fructose 6-phosphate (R13199, EC 5.3.1.9). Catalysed by glucose-6-phosphate isomerase: pgi.
  D-Glucose 1-phosphate <=> ADP-glucose. ATP + D-Glucose 1-phosphate <=> Diphosphate + ADP-glucose (R00948, EC 2.7.7.27). Catalysed by glucose-1-phosphate adenylyltransferase: glgC_1 (NCTC12421_01355), glgC_2 (NCTC12421_01356).
  UDP-L-arabinose <=> UDP-L-arabinofuranose (R09009, EC 5.4.99.9). Catalysed by UDP-galactopyranose mutase: glf.
  D-Mannose => D-Mannose 6-phosphate. Protein N(pi)-phospho-L-histidine + D-Mannose <=> Protein histidine + D-Mannose 6-phosphate (R02630, EC 2.7.1.191). Catalysed by mannose PTS system EIIA component: manX_2 (NCTC12421_00401); mannose PTS system EIIAB component: manX_5 (NCTC12421_01769), manX_6 (NCTC12421_01770), levE (NCTC12421_00398); mannose PTS system EIIC component: agaC_1 (NCTC12421_00035), agaC_3 (NCTC12421_00399), manY_2 (NCTC12421_01768); mannose PTS system EIID component: manZ_1 (NCTC12421_00036), manZ_3 (NCTC12421_00400), manZ_5 (NCTC12421_01767).
  D-Fructose => D-Fructose 6-phosphate. ATP + D-Fructose <=> ADP + D-Fructose 6-phosphate (R00760, EC 2.7.1.4). Catalysed by fructokinase: gmuE (NCTC12421_01728).
  D-Glucose => alpha-D-Glucose 6-phosphate. Protein N(pi)-phospho-L-histidine + D-Glucose <=> Protein histidine + alpha-D-Glucose 6-phosphate (R02738, EC 2.7.1.199). Catalysed by sugar PTS system EIIA component: bglF_1.

[Other genes on the map]
  dapA_2 (NCTC12421_02415): dihydrodipicolinate synthase [K01639; EC 4.1.3.3]

[Modules complete in this genome]
  UDP-Glc biosynthesis, Glc => UDP-Glc (M00549)
  UDP-Gal biosynthesis, Gal => UDP-Gal (M00554)
  UDP-GlcNAc biosynthesis, prokaryotes, Fru-6P => UDP-GlcNAc (M00909)
  UDP-MurNAc biosynthesis, Fru-6P => UDP-MurNAc (M00995)
  UDP-GlcA/GalA biosynthesis, UDP-Glc => UDP-GlcA => UDP-GalA (M00999)
  UDP-Galf biosynthesis, UDP-Glc => UDP-Galf (M01004)
